L-phenylalanine biosynthesis in Nitrincola lacisaponensis

Class: Amino-acid biosynthesis. Proteins placed by automatic annotation (unreviewed entries).

Sub-pathway: phenylpyruvate from prephenate
Step 1 of 1: prephenate dehydratase (EC 4.2.1.51). Genes: ADINL_2886 (A0A063Y0Y9)
  prephenate + H(+) = 3-phenylpyruvate + CO2 + H2O [RHEA:21648]
Step 1 of 1: prephenate dehydratase (EC 4.2.1.51); chorismate mutase (EC 5.4.99.5). Genes: ADINL_0510 (A0A063Y7Y5)
  prephenate + H(+) = 3-phenylpyruvate + CO2 + H2O [RHEA:21648]
  chorismate = prephenate [RHEA:13897]
